formaldehyde oxidation I in Microchloropsis gaditana
Subsystem of 16bestgem Nannochloropsis gaditana, a genome-scale metabolic model of Microchloropsis gaditana. It holds 4 reactions and 9 genes.

- D-glucopyranose 6-phosphate + NADP+ -> H+ + 6-phospho D-glucono-1,5-lactone + NADPH in the cytosol. glucose-6-phosphate 1-dehydrogenase, encoded by (Naga_100516g1) or (Naga_100054g4) or (Naga_100018g31) or (Naga_100005g94) or (Naga_100012g89).
- 6-phospho D-glucono-1,5-lactone + H2O -> H+ + D-gluconate 6-phosphate in the cytosol. 6-phosphogluconolactonase, encoded by (Naga_100012g89) or (Naga_100005g94) or (Naga_100054g4) or (Naga_100026g11).
- D-gluconate 6-phosphate + NAD+ -> D-ribulose 5-phosphate + CO2 + NADH in the cytosol. rxn11040, encoded by Naga_100009g12.
- α-D-glucose 6-phosphate <-> β-D-fructofuranose 6-phosphate in the cytosol. glucose-6-phosphate isomerase, encoded by (Naga_100003g157) or (Naga_100305g6) or (Naga_100003g157 and Naga_100305g6).